RNA biosynthesis > transcriptional regulation > GRF-GIF transcription factor complex
Setaria italica, MapMan bin assignment (PLAZA 5.0)

Identifier: 15.5.50
Parent bin: RNA biosynthesis > transcriptional regulation
Child terms with annotated genes: RNA biosynthesis > transcriptional regulation > GRF-GIF transcription factor complex > component GRF (10); RNA biosynthesis > transcriptional regulation > GRF-GIF transcription factor complex > cofactor component GIF (3)

RNA biosynthesis > transcriptional regulation > GRF-GIF transcription factor complex > component GRF (10):
- Seita.1G271800
- Seita.2G309100
- Seita.9G107700
- Seita.4G012400
- Seita.8G149500
- Seita.1G338700
- Seita.7G224500
- Seita.9G141900
- Seita.1G287100
- Seita.4G086400

RNA biosynthesis > transcriptional regulation > GRF-GIF transcription factor complex > cofactor component GIF (3):
- Seita.3G360000
- Seita.8G193300
- Seita.9G104500
